EMBL GEMs Pedobacter suwonensis DSM 18130, a genome-scale metabolic model of Pedobacter suwonensis DSM 18130: subsystems with one or two reactions
The model file names no subsystems; reactions are grouped by the subsystem or pathway that their identifiers have in BiGG, VMH, KEGG or MetaCyc, so a group may be only a fragment of its pathway.

PHAs Metabolism
1. 3 Hydroxyacyl ACPCoA Transacylase
   (R)-3-Hydroxytetradecanoyl-[acyl-carrier protein] + CoA <=> Acyl carrier protein + (R)-3-hydroxytetradecanoyl-coa  (cytosol)
2. 3R  3 Hydroxyacyl CoANADP oxidoreductase, EC 1.1.1.36
   3-Oxotetradecanoyl-CoA + H+ + NADPH <=> NADP+ + (R)-3-hydroxytetradecanoyl-coa  (cytosol)
   Genes: WP_090982031.1

Urea cycle and metabolism of amino groups
1. 4-Aminobutyraldehyde:NAD+ oxidoreductase, EC 1.2.1.3
   4-Aminobutanal + H2O + NADP+ => 4-Aminobutanoate + 2 H+ + NADPH  (cytosol)
   Genes: WP_090985280.1

Carbohydrate Metabolism
1. Acetolactate decarboxylase, EC 4.1.1.5
   (S)-2-Acetolactate + H+ => CO2 + R Acetoin  (cytosol)

Fatty Acid Degradation
1. Acyl-CoA dehydrogenase (butanoyl-CoA), EC 1.3.99.2
   Crotonoyl-CoA + H+ + NADH => Butanoyl-CoA + NAD+  (cytosol)
   Genes: WP_090982773.1 or WP_090986678.1
2. Acyl-CoA dehydrogenase (hexanoyl-CoA), EC 1.3.1.44
   H+ + Trans-Hex-2-enoyl-CoA + NADH => Hexanoyl-CoA (n-C6:0CoA) + NAD+  (cytosol)
   Genes: WP_090982773.1

Propanoate metabolism
1. Acetyl-CoA synthase (propionate), EC 6.2.1.17
   ATP + CoA + Propionate (n-C3:0) => AMP + Propanoyl-CoA + Diphosphate  (cytosol)
   Genes: WP_090983892.1
2. Propionyl-CoA carboxylase, EC 6.4.1.3
   ATP + Bicarbonate + Propanoyl-CoA => ADP + H+ + (S)-Methylmalonyl-CoA + Phosphate  (cytosol)
   Genes: WP_090983974.1 or (WP_090983974.1 and WP_090984373.1)

Pyruvate Met
1. Acylphosphatase (2), EC 3.6.1.7
   Acetyl phosphate + H2O => Acetate + H+ + Phosphate  (cytosol)
   Genes: WP_090982922.1

Nucleotides and nucleic acids
1. Deoxycytidine kinase, EC 2.7.1.145, 2.7.1.213, 2.7.1.74
   ATP + Deoxycytidine => ADP + DCMP + H+  (cytosol)
   Genes: WP_090985633.1
2. Uricase, EC 1.7.3.3
   2 H2O + O2 + Urate => Allantoin + CO2 + Hydrogen peroxide  (cytosol)

Nucleotides
1. Adenylate kinase (d form)
   DAMP + DATP <=> 2 DADP  (cytosol)
   Genes: DV942_RS18680 [WP_090984795_1]
2. Sulfate adenylyltransferase, EC 2.7.7.4
   ATP + H+ + Sulfate => Adenosine 5'-phosphosulfate + Diphosphate  (cytosol)
   Genes: WP_090982105.1 and WP_090982362.1

Thiamine metabolism
1. 4 amino 5 hydroxymethyl 2 methylpyrimidine synthetase
   5-amino-1-(5-phospho-D-ribosyl)imidazole + 2 H+ => 4-Amino-5-hydroxymethyl-2-methylpyrimidine + Glycolaldehyde + Phosphate  (cytosol)

IMP Biosynthesis
1. Phosphoribosylaminoimidazole carboxylase, EC 4.1.1.21
   5-amino-1-(5-phospho-D-ribosyl)imidazole + CO2 <=> 5-amino-1-(5-phospho-D-ribosyl)imidazole-4-carboxylate + H+  (cytosol)
   Genes: WP_090979562.1 and WP_090979564.1

Glycerolipid metabolism
1. Alcohol dehydrogenase  glycerol  NADP, EC 1.1.1.72
   D-Glyceraldehyde + H+ + NADPH => Glycerol + NADP+  (cytosol)
   Genes: WP_090983746.1 or WP_090985196.1
2. D-Glyceraldehyde dehydrogenase, EC 1.2.1.3
   D-Glyceraldehyde + H2O + NAD+ => (R)-Glycerate + 2 H+ + NADH  (cytosol)
   Genes: WP_090983390.1 or WP_090985280.1

Redox Metabolism
1. Peroxidase (multiple substrates), EC 1.11.1.7
   Hydrogen peroxide + Methanol => Formaldehyde + 2 H2O  (cytosol)
   Genes: WP_090981751.1
2. Aldehyde dehydrogenase  formaldehyde  NAD, EC 1.2.1.46
   Formaldehyde + H2O + NAD+ => Formate + 2 H+ + NADH  (cytosol)
   Genes: WP_090982233.1 or WP_090983390.1

Starch metabolism
1. Amylose hydrolysis by alpha-1,4-amylase
   199 H2O + Amylose (n=300 repeat units, alpha-1,4-glc) => 100 D-Glucose + 100 Maltose  (extracellular space)
   Genes: WP_090986529.1

Phenylalanine, tyrosine and tryptophan biosynthesis
1. Anthranilate synthase 2, EC 4.1.3.27
   Chorismate + Ammonium => Anthranilate + H+ + H2O + Pyruvate  (cytosol)
   Genes: WP_090984652.1 and WP_090984654.1

cyanophycin metabolism
1. Cyanophycinase
   2 H2O + Cyanophycin (multi-Larginyl-poli [L--aspartic acid]) polimer (n+2) => L-Arginine + L-Aspartate + Cyanophycin (multi-Larginyl-poli [L--aspartic acid]) polimer (n)  (cytosol)
   Genes: DV942_RS14585 [WP_090980911_1]
2. Cyanophycin sinthetase
   L-Arginine + L-Aspartate + 2 ATP + Cyanophycin (multi-Larginyl-poli [L--aspartic acid]) polimer (n) => 2 ADP + 2 H+ + 2 Phosphate + Cyanophycin (multi-Larginyl-poli [L--aspartic acid]) polimer (n+2)  (cytosol)
   Genes: WP_090980909.1

Membrane bioenergetics
1. Menauinol oxidase  72 protons
   4 H+ [cytosol] + 0.5 O2 [cytosol] + Menaquinol 7 [cytosol] => H2O [cytosol] + 4 H+ [extracellular space] + Menaquinone 7 [cytosol]
2. NADH dehydrogenase  Menaquinone 7  no proton
   H+ + NADH + Menaquinone 7 => NAD+ + Menaquinol 7  (cytosol)
   Genes: WP_090987515.1

Purine metabolism
1. Deoxyadenosine kinase, EC 2.7.1.76
   ATP + Deoxyadenosine => ADP + DAMP + H+  (cytosol)
   Genes: WP_090985633.1

UTP/CTP de novo Synthesis
1. DHORD3, EC 1.3.3.1
   (S)-Dihydroorotate + Menaquinone 6 <=> Orotate + Menaquinol 6  (cytosol)
   Genes: WP_090981856.1

Tetrahydrobiopterin
1. 6,7-dihydropteridine reductase, EC 1.5.1.34
   H+ + NADH + 6,7-Dihydrobiopterin => NAD+ + Tetrahydrobiopterin  (cytosol)
   Genes: WP_090984120.1

Fatty acid activation
1. Fatty acid  CoA ligase  hexadecanoate, EC 6.2.1.3
   ATP + CoA + Hexadecanoate (n-C16:0) => AMP + Palmitoyl-CoA (n-C16:0CoA) + Diphosphate  (cytosol)
   Genes: WP_090986694.1

Energy Metabolism
1. Quinon:iron(III) oxidoreductase
   2 Fe3+ [extracellular space] + Ubiquinol [cytosol] => 2 Fe2+ [extracellular space] + 2 H+ [extracellular space] + Ubiquinone [cytosol]
2. Flavodoxin : nadp reductase
   2 Flavodoxin reduced + H+ + NADH + 2 NADP+ <=> 2 Flavodoxin semi oxidized + NAD+ + 2 NADPH  (cytosol)

Glycolysis
1. GADktpp, EC 1.1.99.3
   FAD [cytosol] + D-Gluconate [periplasm] <=> FADH2 [cytosol] + 2-Dehydro-D-gluconate [periplasm]

Putative Transporters
1. D-galactarte transport via proton symport, reversible
   D-Galactarate [extracellular space] + H+ [extracellular space] <=> D-Galactarate [cytosol] + H+ [cytosol]

Glycine, serine and threonine metabolism
1. Glycine-cleavage complex, EC 1.4.4.2
   Glycine + H+ + Lipoylprotein => CO2 + S Aminomethyldihydrolipoylprotein  (cytosol)

One carbon pool by folate
1. Glycine cleavage complex, EC 2.1.2.10
   5,6,7,8-Tetrahydrofolate + S Aminomethyldihydrolipoylprotein => 5,10-Methylenetetrahydrofolate + Ammonium + Dihydrolipolprotein  (cytosol)
   Genes: WP_090983005.1 or (gcvH [WP_090982942_1] and WP_090983005.1)

Membrane Metabolism
1. GGLUCT2
   5 L Glutamyl L alanine => L-Alanine + 5-Oxoproline  (cytosol)

Glucan Metabolism
1. Glucan hydrolysis by beta-1,4- and beta-1,3 glucosidase
   3 H2O + Beta-1,3/1,4-glucan (Barley, n=4, Glc beta1->3,4 Glc) => 4 D-Glucose  (cytosol)
   Genes: WP_090980383.1 or WP_090983365.1 or WP_090987010.1
2. Glucan hydrolysis by beta-1,4- and beta-1,3 glucosidase
   5 H2O + Beta-1,3/1,4-glucan (Barley, n=6, Glc beta1->3,4 Glc) => 6 D-Glucose  (cytosol)
   Genes: WP_090980383.1 or WP_090983365.1 or WP_090987010.1

Glyoxylate Metabolism
1. Glycolate dehydrogenase (NAD), EC 1.1.1.79
   Glyoxylate + H+ + NADH => Glycolate + NAD+  (cytosol)
   Genes: WP_090981794.1 or WP_090984122.1
2. Glycolate dehydrogenase (NADP), EC 1.1.1.79
   Glyoxylate + H+ + NADPH => Glycolate + NADP+  (cytosol)
   Genes: WP_090984122.1

Glycogen Metabolism
1. Glycogen hydrolysis by samylases
   1124 H2O + Glycogen (n=1500 repeat units) (glc alpha 1,4/6 glc) => 750 D-Glucose + 375 Maltose  (extracellular space)
   Genes: WP_090986529.1

Other Amino Acid Metabolism
1. G glutamyltransferase, EC 2.3.2.2
   L-Alanine + Reduced glutathione => Cys-Gly + 5 L Glutamyl L alanine  (cytosol)
   Genes: WP_090986692.1

Citrate cycle (TCA cycle)
1. Isocitrate dehydrogenase (NAD), EC 1.1.1.41
   Isocitrate + NAD+ <=> 2-Oxoglutarate + CO2 + NADH  (cytosol)
   Genes: WP_090980324.1

Fatty acid elongation
1. B-ketoacyl synthetase (palmitate, n-C16:0), EC 2.3.1.85
   Acetyl-CoA + 20 H+ + 7 Malonyl-CoA + 14 NADPH => 7 CO2 + 8 CoA + 6 H2O + Hexadecanoate (n-C16:0) + 14 NADP+  (cytosol)
   Genes: WP_090981347.1 and WP_090984246.1

Laminarine Metabolism
1. Laminaribiase
   H2O + Laminaribiose => 2 D-Glucose  (cytosol)
   Genes: WP_090980383.1 or WP_090987010.1
2. Laminarinase (extracellular)
   14 H2O + Laminarin (n=30 repeat units, beta -1,3 glc) => 15 Laminaribiose  (extracellular space)
   Genes: WP_090983365.1

Polyprenyl Metabolism
1. 2C-methyl-D-erythritol 2,4 cyclodiphosphate dehydratase
   2-C-methyl-D-erythritol 2,4-cyclodiphosphate + H+ => 1-hydroxy-2-methyl-2-(E)-butenyl 4-diphosphate + H2O  (cytosol)

Inositol phosphate metabolism
1. Myo Inositol 1 phosphate synthase, EC 5.5.1.4
   D-Glucose 6-phosphate => 1D-myo-Inositol 1-phosphate  (cytosol)
   Genes: WP_090985135.1

1 2 Propanediol Catabolism
1. Methylmalonate-semialdehyde dehydrogenase (propanol), EC 1.2.1.87
   CoA + NAD+ + Propanal <=> H+ + NADH + Propanoyl-CoA  (cytosol)

Other
1. Ammomnium proton dissociation
   H+ + Ammonia <=> Ammonium  (cytosol)
   Genes: none (spontaneous)

Biomass and maintenance functions
1. Nucleoside-triphosphatase (ATP), EC 3.6.4.9
   ATP + H2O => ADP + H+ + Phosphate  (cytosol)
   Genes: WP_090981335.1 or dnaK [WP_090984225_1] or rsgA [WP_090984293_1]
2. ATP maintenance requirement, EC 3.6.1.15, 3.6.1.3, 3.6.1.5
   ATP + H2O => ADP + H+ + Phosphate  (cytosol)
   Genes: none (spontaneous)

Nitrite metabolism
1. NTRARz
   Nitrate + Reduced thioredoxin => H2O + Nitrite + Oxidized thioredoxin  (cytosol)
   Genes: DV942_RS13000 [WP_090983385_1]

Glutathione metabolism
1. 5-Oxoproline amidohydrolase (ATP-hydrolysing) (ir), EC 3.5.2.9
   ATP + 2 H2O + 5-Oxoproline => ADP + L-Glutamate + H+ + Phosphate  (cytosol)

Gluconeogenesis
1. Pyruvate dehydrogenase (lipoamide), EC 1.2.4.1
   H+ + Pyruvate + Lipoamide => CO2 + S-Acetyldihydrolipoamide  (cytosol)
   Genes: WP_090985358.1
2. Pyruvate dehydrogenase (dihydrolipoamide) reversible, EC 2.3.1.12
   CoA + S-Acetyldihydrolipoamide <=> Acetyl-CoA + Dihydrolipoamide  (cytosol)

Homogentisate Pathway
1. L-Phenylalanine,tetrahydrobiopterin:oxygen oxidoreductase (4-hydroxylating) Phenylalanine, tyrosine and tryptophan biosynthesis EC:1.14.16.1
   O2 + L-Phenylalanine + Tetrahydrobiopterin => H2O + L-Tyrosine + 6,7-Dihydrobiopterin  (cytosol)
   Genes: WP_090988056.1

Respiration
1. Polyphosphate kinase
   ATP + Diphosphate => ADP + Inorganic triphosphate  (cytosol)
   Genes: WP_090978978.1 or ppk1 [WP_090979036_1]
2. Polyphosphate kinase
   ATP + Phosphate => ADP + Diphosphate  (cytosol)
   Genes: WP_090978978.1 or ppk1 [WP_090979036_1]

Vitamin B6 metabolism
1. Pyridoxine oxidase, EC 1.4.3.5
   O2 + Pyridoxine => Hydrogen peroxide + Pyridoxal  (cytosol)
   Genes: pdxH [WP_090979566_1]

Pyridoxine Metabolism
1. Pyridoxal oxidase, EC 1.4.3.5
   2 Hydrogen peroxide + Pyridoxamine => 2 H2O + Ammonium + 0.5 O2 + Pyridoxal  (cytosol)
   Genes: pdxH [WP_090979566_1]

Alternate Carbon source
1. Raffinose hydrolase, EC 3.2.1.26
   H2O + Raffinose => D-Fructose + Melibiose  (periplasm)

Pentose and glucuronate interconversions
1. Ribitol transport in via proton symporter
   H+ [extracellular space] + Ribitol [extracellular space] => H+ [cytosol] + Ribitol [cytosol]
2. Ribitol dehydrogenase, EC 1.1.1.56
   NAD+ + Ribitol <=> H+ + NADH + D-Ribulose  (cytosol)
   Genes: WP_090984802.1

Fructose and mannose metabolism
1. L-rhamnose transport via proton symport
   H+ [extracellular space] + L-Rhamnose [extracellular space] => H+ [cytosol] + L-Rhamnose [cytosol]
   Genes: WP_090982678.1

Glycogen and sucrose metabolism
1. Sucrose phosphate synthase, EC 2.4.1.14
   D-Fructose 6-phosphate + UDPglucose => H+ + Sucrose 6-phosphate + UDP  (cytosol)
   Genes: WP_090980808.1

Alanine, aspartate and glutamate metabolism
1. Serine-pyruvate aminotransferase, EC 2.6.1.51
   Pyruvate + L-Serine <=> L-Alanine + Hydroxypyruvate  (cytosol)

Lipopolysaccharide biosynthesis
1. DTDP-4-dehydrorhamnose reductase, EC 1.1.1.133
   DTDP-L-rhamnose + NADP+ <=> DTDP-4-dehydro-6-deoxy-L-mannose + H+ + NADPH  (cytosol)
   Genes: WP_090980836.1

Cofactor and Prosthetic Group Metabolism
1. Hydrogen peroxide reductase (thioredoxin), EC 1.11.1.16
   Hydrogen peroxide + Reduced thioredoxin => 2 H2O + Oxidized thioredoxin  (cytosol)
   Genes: (trxA [WP_039482143_1] and WP_090986111.1) or (WP_090980308.1 and WP_090982851.1) or (WP_090982851.1 and WP_090984458.1) or (WP_090984458.1 and WP_090986111.1)